Valine, leucine, and isoleucine metabolism in Vibrio natriegens NBRC 15636 = ATCC 14048 = DSM 759
Subsystem of Vibrio-natriegens-ATCC_14048-M9 (27410/27410-group-assigment-12), a genome-scale metabolic model of Vibrio natriegens NBRC 15636 = ATCC 14048 = DSM 759. It holds 20 reactions and 20 genes.
The model file names no subsystems; reactions are grouped by the subsystem or pathway that their identifiers have in BiGG, VMH, KEGG or MetaCyc, so a group may be only a fragment of its pathway.

1. 3-hydroxyisobutyryl-CoA hydrolase, EC 3.1.2.4
   H2O + (S)-3-Hydroxyisobutyryl-CoA -> CoA + H+ + 3-Hydroxy-2-methylpropanoate  (cytosol)

2. 3-hydroxyisobutyrate dehydrogenase, EC 1.1.1.35
   NAD+ + 3-Hydroxy-2-methylpropanoate -> H+ + NADH + (S)-Methylmalonate semialdehyde  (cytosol)
   Genes: WP_014233917.1 or WP_020333790.1

3. Acyl CoA dehydrogenase  isobutyryl CoA, EC 1.3.99.2
   O2 + 2 Isobutyryl-CoA -> 2 H2O + 2 2-Methylprop-2-enoyl-CoA  (cytosol)

4. Dihydroxy-acid dehydratase (2,3-dihydroxy-3-methylbutanoate), EC 4.2.1.9
   (R)-2,3-Dihydroxy-3-methylbutanoate -> 3-Methyl-2-oxobutanoate + H2O  (cytosol)
   Genes: WP_014234613.1 or WP_020333559.1

5. 2-isopropylmalate synthase, EC 2.3.3.13
   3-Methyl-2-oxobutanoate + Acetyl-CoA + H2O -> 3-Carboxy-3-hydroxy-4-methylpentanoate + CoA + H+  (cytosol)
   Genes: WP_014230726.1 or WP_020333887.1

6. 2-isopropylmalate hydratase, EC 4.2.1.33
   2-Isopropylmaleate + H2O <-> 3-Carboxy-3-hydroxy-4-methylpentanoate  (cytosol)
   Genes: WP_014230723.1 and WP_014230724.1

7. Valine transaminase, EC 2.6.1.6
   2-Oxoglutarate + L-Valine <-> 3-Methyl-2-oxobutanoate + L-Glutamate  (cytosol)
   Genes: WP_014234314.1

8. Valine-pyruvate aminotransferase, EC 2.6.1.66
   3-Methyl-2-oxobutanoate + L-Alanine -> Pyruvate + L-Valine  (cytosol)
   Genes: WP_020333580.1

9. 2-aceto-2-hydroxybutanoate synthase, EC 2.2.1.6
   2-Oxobutanoate + H+ + Pyruvate -> (S)-2-Aceto-2-hydroxybutanoate + CO2  (cytosol)
   Genes: WP_020335198.1 or (WP_014230733.1 and WP_020335198.1) or (WP_014230733.1 and WP_020335849.1) or (WP_014233403.1 and WP_020333557.1)

10. Ketol-acid reductoisomerase (2-Acetolactate), EC 1.1.1.86
   (S)-2-Aceto-2-hydroxybutanoate + H+ + NADPH <-> (R)-2,3-Dihydroxy-3-methylpentanoate + NADP+  (cytosol)
   Genes: WP_020336240.1

11. Dihydroxy-acid dehydratase (2,3-dihydroxy-3-methylpentanoate), EC 4.2.1.9
   (R)-2,3-Dihydroxy-3-methylpentanoate -> (S)-3-Methyl-2-oxopentanoate + H2O  (cytosol)
   Genes: WP_014234613.1 or WP_020333559.1

12. Isoleucine transaminase, EC 2.6.1.42
   2-Oxoglutarate + L-Isoleucine <-> (S)-3-Methyl-2-oxopentanoate + L-Glutamate  (cytosol)
   Genes: WP_014234314.1

13. Leucine transaminase, EC 2.6.1.67
   2-Oxoglutarate + L-Leucine <-> 4-Methyl-2-oxopentanoate + L-Glutamate  (cytosol)
   Genes: WP_014234314.1

14. Leucine transaminase (irreversible), EC 2.6.1.67
   4-Methyl-2-oxopentanoate + L-Glutamate -> 2-Oxoglutarate + L-Leucine  (cytosol)
   Genes: WP_024372863.1

15. Acetolactate synthase, EC 2.2.1.6
   H+ + 2 Pyruvate -> (S)-2-Acetolactate + CO2  (cytosol)
   Genes: WP_020335198.1 or (WP_014230733.1 and WP_020335198.1) or (WP_014230733.1 and WP_020335849.1) or (WP_014233403.1 and WP_020333557.1)

16. Ketol-acid reductoisomerase (2,3-dihydroxy-3-methylbutanoate), EC 1.1.1.86
   (R)-2,3-Dihydroxy-3-methylbutanoate + NADP+ <-> (S)-2-Acetolactate + H+ + NADPH  (cytosol)
   Genes: WP_020336240.1

17. 3-isopropylmalate dehydrogenase, EC 1.1.1.85
   3-Carboxy-2-hydroxy-4-methylpentanoate + NAD+ -> 3-Carboxy-4-methyl-2-oxopentanoate + H+ + NADH  (cytosol)
   Genes: WP_020335844.1

18. 2-Oxo-4-methyl-3-carboxypentanoate decarboxylation, EC 1.1.1.85
   3-Carboxy-4-methyl-2-oxopentanoate + H+ -> 4-Methyl-2-oxopentanoate + CO2  (cytosol)
   Genes: WP_020335844.1 (can also be spontaneous)

19. 3-isopropylmalate dehydratase, EC 4.2.1.33
   3-Carboxy-2-hydroxy-4-methylpentanoate <-> 2-Isopropylmaleate + H2O  (cytosol)
   Genes: WP_014230723.1 and WP_014230724.1

20. L-threonine deaminase, EC 4.3.1.19
   L-Threonine -> 2-Oxobutanoate + Ammonium  (cytosol)
   Genes: WP_014232352.1 or WP_020333560.1